RNA biosynthesis > RNA polymerase II-dependent transcription > transcription elongation > regulatory protein (MINIYO)
Elaeis guineensis, MapMan bin assignment (PLAZA 5.0)

Identifier: 15.3.5.5
Parent bin: RNA biosynthesis > RNA polymerase II-dependent transcription > transcription elongation

Genes assigned to this bin (1):
- p5.00_sc00001_p0031
